6-hydroxymethyl-dihydropterin diphosphate biosynthesis III (Chlamydia) in Dictyota dichotoma
Subsystem of 16bestgem Dictyota dichotoma MALE, a genome-scale metabolic model of Dictyota dichotoma. It holds 3 reactions and 7 genes.

reaction | equation | compartment | EC | gene rule | PMID
GTP-CYCLOHYDRO-II-RXN: GTP 7,8-8,9-dihydrolase (pyrophosphate-forming) | 4 H2O + GTP -> 3 H+ + 2 phosphate + 2,5-diamino-6-(5-phospho-D-ribosylamino)pyrimidin-4(3H)-one + formate | cytosol | - | (D_dichotoma_M_contig167_4625_1) or (D_dichotoma_M_contig313_10821_1) or (D_dichotoma_M_contig718_18078_1) or (D_dichotoma_M_contig311_10776_1) or (D_dichotoma_M_contig240_8209_1) or (D_dichotoma_M_contig1452_3316_1) | -
H2NEOPTERINALDOL-RXN: 2-Amino-4-hydroxy-6-(D-erythro-1,2,3-trihydroxypropyl)-7,8- | D-erythro-7,8-dihydroneopterin -> glycolaldehyde + 6-(hydroxymethyl)-7,8-dihydropterin | cytosol | - | D_dichotoma_M_contig2477_8506_1 | -
H2PTERIDINEPYROPHOSPHOKIN-RXN: ATP:2-amino-4-hydroxy-6-hydroxymethyl-7,8-dihydropteridine | 6-(hydroxymethyl)-7,8-dihydropterin + ATP -> H+ + (7,8-dihydropterin-6-yl)methyl diphosphate + AMP | cytosol | - | D_dichotoma_M_contig2477_8506_1 | -

Genes: D_dichotoma_M_contig167_4625_1, D_dichotoma_M_contig313_10821_1, D_dichotoma_M_contig718_18078_1, D_dichotoma_M_contig311_10776_1, D_dichotoma_M_contig240_8209_1, D_dichotoma_M_contig1452_3316_1, D_dichotoma_M_contig2477_8506_1